Entner-Doudoroff pathway in Thermanaeromonas toyohensis ToBE

Genome GCF_900176005.1 (Clostridia); 1 of 1 orthologous groups present.

- Eda, 2-keto-3-deoxy-6-phosphogluconate aldolase (COG0800; EC 4.1.2.14): B9A14_RS04415 (WP_084664358.1, 213 aa), B9A14_RS06000 (WP_084664752.1, 213 aa)
